Fatty acid activation in Microbacterium chocolatum SIT 101
Subsystem of EMBL GEMs Microbacterium chocolatum SIT 101, a genome-scale metabolic model of Microbacterium chocolatum SIT 101. It holds 3 reactions and 3 genes.
The model file names no subsystems; reactions are grouped by the subsystem or pathway that their identifiers have in BiGG, VMH, KEGG or MetaCyc, so a group may be only a fragment of its pathway.

1. Fatty acid  CoA ligase  hexadecanoate, EC 6.2.1.3
   ATP + CoA + Hexadecanoate (n-C16:0) => AMP + Palmitoyl-CoA (n-C16:0CoA) + Diphosphate  (cytosol)
   Genes: WP_053547056.1 or WP_064319345.1 or WP_082334799.1

2. Fatty acid  CoA ligase  hexadecenoate
   ATP + CoA + Hexadecenoate (n-C16:1) => AMP + Hexadecenoyl-CoA (n-C16:1CoA) + Diphosphate  (cytosol)
   Genes: WP_053547056.1 or WP_082334799.1

3. Fatty acid  CoA ligase  octadecenoate
   ATP + CoA + Octadecenoate (n-C18:1) => AMP + Octadecenoyl-CoA (n-C18:1CoA) + Diphosphate  (cytosol)
   Genes: WP_053547056.1 or WP_082334799.1